Citrate cycle (TCA cycle) - Torulaspora globosa
KEGG pathway tgb00020
Organism: Torulaspora globosa (Eukaryotes > Fungi > Ascomycetes > Saccharomycetes)
Projected from a reference pathway through KEGG orthologs, so not all of it need apply to this organism.
Class: Metabolism > Carbohydrate metabolism

The citrate cycle (TCA cycle, Krebs cycle) is an important aerobic pathway for the final steps of the oxidation of carbohydrates and fatty acids. The cycle starts with acetyl-CoA, the activated form of acetate, derived from glycolysis and pyruvate oxidation for carbohydrates and from beta oxidation of fatty acids. The two-carbon acetyl group in acetyl-CoA is transferred to the four-carbon compound of oxaloacetate to form the six-carbon compound of citrate. In a series of reactions two carbons in citrate are oxidized to CO2 and the reaction pathway supplies NADH for use in the oxidative phosphorylation and other metabolic processes. The pathway also supplies important precursor metabolites including 2-oxoglutarate. At the end of the cycle the remaining four-carbon part is transformed back to oxaloacetate. According to the genome sequence data, many organisms seem to lack genes for the full cycle, but contain genes for specific segments.

Citrate cycle (TCA cycle, Krebs cycle) (module M00009, complete in this genome):
(1) Acetyl-CoA + Oxaloacetate <=> Citrate. Citrate + CoA <=> Acetyl-CoA + H2O + Oxaloacetate (R00351, EC 2.3.3.1). Catalysed by citrate synthase: HG536_0B06080, HG536_C02985.
(2) Citrate <=> Isocitrate. Citrate <=> cis-Aconitate + H2O (R01325, EC 4.2.1.3). Catalysed by aconitate hydratase: HG536_0E05680. Then: Isocitrate <=> cis-Aconitate + H2O (R01900, EC 4.2.1.3). Catalysed by aconitate hydratase: HG536_0E05680. Alternatively: Citrate <=> Isocitrate (R01324, EC 4.2.1.3). Catalysed by aconitate hydratase: HG536_0E05680.
(3) Isocitrate => 2-Oxoglutarate. Isocitrate + NADP+ <=> Oxalosuccinate + NADPH + H+ (R01899, EC 1.1.1.42). Catalysed by isocitrate dehydrogenase: HG536_0C02710, HG536_0E01750. Then: Oxalosuccinate <=> 2-Oxoglutarate + CO2 (R00268, EC 1.1.1.42). Catalysed by isocitrate dehydrogenase: HG536_0C02710, HG536_0E01750. Alternatively: Isocitrate + NADP+ <=> 2-Oxoglutarate + CO2 + NADPH + H+ (R00267, EC 1.1.1.42). Catalysed by isocitrate dehydrogenase: HG536_0C02710, HG536_0E01750. Alternatively: Isocitrate + NAD+ <=> 2-Oxoglutarate + CO2 + NADH + H+ (R00709, EC 1.1.1.41). Catalysed by isocitrate dehydrogenase (NAD+): HG536_0A04910, HG536_0B03360.
(4) 2-Oxoglutarate + Enzyme N6-(lipoyl)lysine => [Dihydrolipoyllysine-residue succinyltransferase] S-succinyldihydrolipoyllysine. 2-Oxoglutarate + Thiamin diphosphate <=> 3-Carboxy-1-hydroxypropyl-ThPP + CO2 (R00621, EC 1.2.4.2). Catalysed by 2-oxoglutarate dehydrogenase E1 component: HG536_0B02950. Then: 3-Carboxy-1-hydroxypropyl-ThPP + Enzyme N6-(lipoyl)lysine <=> [Dihydrolipoyllysine-residue succinyltransferase] S-succinyldihydrolipoyllysine + Thiamin diphosphate (R03316, EC 1.2.4.2). Catalysed by 2-oxoglutarate dehydrogenase E1 component: HG536_0B02950. Alternatively: 2-Oxoglutarate + Enzyme N6-(lipoyl)lysine <=> [Dihydrolipoyllysine-residue succinyltransferase] S-succinyldihydrolipoyllysine + CO2 (R01700, EC 1.2.4.2). Catalysed by 2-oxoglutarate dehydrogenase E1 component: HG536_0B02950.
(5) [Dihydrolipoyllysine-residue succinyltransferase] S-succinyldihydrolipoyllysine <=> Succinyl-CoA + Enzyme N6-(dihydrolipoyl)lysine. Succinyl-CoA + Enzyme N6-(dihydrolipoyl)lysine <=> CoA + [Dihydrolipoyllysine-residue succinyltransferase] S-succinyldihydrolipoyllysine (R02570, EC 2.3.1.61). Catalysed by 2-oxoglutarate dehydrogenase E2 component (dihydrolipoamide succinyltransferase): HG536_0C01270.
(6) Enzyme N6-(dihydrolipoyl)lysine <=> Enzyme N6-(lipoyl)lysine. Enzyme N6-(dihydrolipoyl)lysine + NAD+ <=> Enzyme N6-(lipoyl)lysine + NADH + H+ (R07618, EC 1.8.1.4). Catalysed by dihydrolipoyl dehydrogenase: HG536_0B06450.
(7) Succinyl-CoA <=> Succinate. GTP + Succinate + CoA <=> GDP + Orthophosphate + Succinyl-CoA (R00432, EC 6.2.1.4). Catalysed by succinyl-CoA synthetase alpha subunit: HG536_0A04960; succinyl-CoA synthetase beta subunit: HG536_0A01040. Alternatively: ITP + Succinate + CoA <=> IDP + Orthophosphate + Succinyl-CoA (R00727, EC 6.2.1.4). Catalysed by succinyl-CoA synthetase alpha subunit: HG536_0A04960; succinyl-CoA synthetase beta subunit: HG536_0A01040.
(8) Succinate <=> Fumarate. Quinone + Succinate <=> Hydroquinone + Fumarate (R02164, EC 1.3.5.1). Catalysed by succinate dehydrogenase (ubiquinone) flavoprotein subunit: HG536_0E03840; succinate dehydrogenase (ubiquinone) iron-sulfur subunit: HG536_0A01760; succinate dehydrogenase (ubiquinone) cytochrome b560 subunit: HG536_0A03550; succinate dehydrogenase (ubiquinone) membrane anchor subunit: HG536_0C00780.
(9) Fumarate <=> (S)-Malate. (S)-Malate <=> Fumarate + H2O (R01082, EC 4.2.1.2). Catalysed by fumarate hydratase, class II: HG536_0H04670.
(10) (S)-Malate <=> Oxaloacetate. (S)-Malate + NAD+ <=> Oxaloacetate + NADH + H+ (R00342, EC 1.1.1.37). Catalysed by malate dehydrogenase: HG536_0A03220, HG536_0E02340, HG536_0G00440.

Pyruvate oxidation, pyruvate => acetyl-CoA (module M00307, complete in this genome):
(1) Pyruvate + Thiamin diphosphate => 2-(alpha-Hydroxyethyl)thiamine diphosphate. Pyruvate + Thiamin diphosphate <=> 2-(alpha-Hydroxyethyl)thiamine diphosphate + CO2 (R00014, EC 1.2.4.1). Catalysed by pyruvate dehydrogenase E1 component subunit alpha: HG536_0C02080; pyruvate dehydrogenase E1 component subunit beta: HG536_0H03630.
(2) 2-(alpha-Hydroxyethyl)thiamine diphosphate + Enzyme N6-(lipoyl)lysine <=> [Dihydrolipoyllysine-residue acetyltransferase] S-acetyldihydrolipoyllysine + Thiamin diphosphate (R03270, EC 1.2.4.1). Catalysed by pyruvate dehydrogenase E1 component subunit alpha: HG536_0C02080; pyruvate dehydrogenase E1 component subunit beta: HG536_0H03630.
(3) [Dihydrolipoyllysine-residue acetyltransferase] S-acetyldihydrolipoyllysine <=> Acetyl-CoA + Enzyme N6-(dihydrolipoyl)lysine. Acetyl-CoA + Enzyme N6-(dihydrolipoyl)lysine <=> CoA + [Dihydrolipoyllysine-residue acetyltransferase] S-acetyldihydrolipoyllysine (R02569, EC 2.3.1.12). Catalysed by pyruvate dehydrogenase E2 component (dihydrolipoyllysine-residue acetyltransferase): HG536_0B02830.
* Alternative to steps 1-3: Pyruvate => Acetyl-CoA. Pyruvate + CoA + NAD+ <=> Acetyl-CoA + CO2 + NADH + H+ (R00209, EC 1.2.1.104). Catalysed by pyruvate dehydrogenase E1 component subunit alpha: HG536_0C02080; pyruvate dehydrogenase E1 component subunit beta: HG536_0H03630; dihydrolipoyl dehydrogenase: HG536_0B06450; pyruvate dehydrogenase E2 component (dihydrolipoyllysine-residue acetyltransferase): HG536_0B02830.
(4) Enzyme N6-(dihydrolipoyl)lysine <=> Enzyme N6-(lipoyl)lysine. Reaction R07618 (HG536_0B06450), as in step 6 of module M00009.

Further reactions:
* Oxaloacetate => Phosphoenolpyruvate. ATP + Oxaloacetate <=> ADP + Phosphoenolpyruvate + CO2 (R00341, EC 4.1.1.49). Catalysed by phosphoenolpyruvate carboxykinase (ATP): HG536_0H02150.
* Pyruvate => Oxaloacetate. ATP + Pyruvate + HCO3- <=> ADP + Orthophosphate + Oxaloacetate (R00344, EC 6.4.1.1). Catalysed by pyruvate carboxylase: HG536_0H03670.

Compounds on the reference map, across all species:
Pyruvate; Acetyl-CoA; 2-Oxoglutarate; Oxaloacetate; Succinate; Thiamin diphosphate; Phosphoenolpyruvate; Succinyl-CoA; Fumarate; (S)-Malate; Citrate; Isocitrate; cis-Aconitate; 2-(alpha-Hydroxyethyl)thiamine diphosphate; Oxalosuccinate; 3-Carboxy-1-hydroxypropyl-ThPP; Enzyme N6-(lipoyl)lysine; Enzyme N6-(dihydrolipoyl)lysine; [Dihydrolipoyllysine-residue succinyltransferase] S-succinyldihydrolipoyllysine; [Dihydrolipoyllysine-residue acetyltransferase] S-acetyldihydrolipoyllysine

Modules complete in this genome:
* Citrate cycle, first carbon oxidation, oxaloacetate => 2-oxoglutarate (M00010)
* Citrate cycle, second carbon oxidation, 2-oxoglutarate => oxaloacetate (M00011)
* Gluconeogenesis, oxaloacetate => fructose-6P (M00003)
* Citrate cycle (TCA cycle, Krebs cycle) (M00009)
* Pyruvate oxidation, pyruvate => acetyl-CoA (M00307)

Related pathways:
* Glycolysis / Gluconeogenesis; Ascorbate and aldarate metabolism; Fatty acid biosynthesis; Fatty acid elongation; Fatty acid degradation; Oxidative phosphorylation; Arginine biosynthesis; Alanine, aspartate and glutamate metabolism; Valine, leucine and isoleucine degradation; Tyrosine metabolism; D-Amino acid metabolism; Glyoxylate and dicarboxylate metabolism
